A KEGG organism pathway
Organism: Cupriavidus cauae (Prokaryotes > Bacteria > Betaproteobacteria > Cupriavidus)
The steps and any description are KEGG's general ones. This genome's genes are matched to them by orthology.

## Reaction sequence 1 (genes listed for only part of it)
Step 1: L-Tryptophan => L-Formylkynurenine. L-Tryptophan + Oxygen <=> L-Formylkynurenine (R00678, EC 1.13.11.11). Catalysed by tryptophan 2,3-dioxygenase: kynA (KZ686_07195).
Step 2: L-Formylkynurenine => L-Kynurenine. L-Formylkynurenine + H2O <=> Formate + L-Kynurenine (R01959, EC 3.5.1.9). Catalysed by arylformamidase: KZ686_23455; arylformamidase: kynB (KZ686_07205).
Step 3: L-Kynurenine => 3-Hydroxy-L-kynurenine. Reaction R01960. No gene is listed for this step.
Step 4: 3-Hydroxy-L-kynurenine => 3-Hydroxyanthranilate. 3-Hydroxy-L-kynurenine + H2O <=> 3-Hydroxyanthranilate + L-Alanine (R02668, EC 3.7.1.3). Catalysed by kynureninase: kynU (KZ686_07200).
Step 5: 3-Hydroxyanthranilate => 2-Amino-3-carboxymuconate semialdehyde. Reaction R02665. No gene is listed for this step.
Step 6: 2-Amino-3-carboxymuconate semialdehyde => 2-Aminomuconate semialdehyde. Reaction R04323. No gene is listed for this step.
Step 7: 2-Aminomuconate semialdehyde => 2-Aminomuconate. 2-Aminomuconate semialdehyde + NAD+ + H2O <=> 2-Aminomuconate + H+ + NADH (R03889, EC 1.2.1.32). Catalysed by aminomuconate-semialdehyde/2-hydroxymuconate-6-semialdehyde dehydrogenase: KZ686_09990.

## Further reactions
* 3-Hydroxyanthranilate => Cinnavalininate. 2 3-Hydroxyanthranilate + 4 Oxygen <=> Cinnavalininate + 2 Superoxide + 2 Hydrogen peroxide + 2 H+ (R02670, EC 1.11.1.6). Catalysed by catalase: KZ686_00765.
* Indole-3-acetaldehyde => Indole-3-acetate. Indole-3-acetaldehyde + NAD+ + H2O <=> Indole-3-acetate + NADH + H+ (R02678, EC 1.2.1.3). Catalysed by aldehyde dehydrogenase (NAD+): KZ686_11950, KZ686_14730, KZ686_21375.
* (Indol-3-yl)acetamide => Indole-3-acetate. (Indol-3-yl)acetamide + H2O <=> Indole-3-acetate + Ammonia (R03096, EC 3.5.1.4). Catalysed by amidase: KZ686_13775, KZ686_17455, KZ686_23895, KZ686_03925.
* L-Formylkynurenine => Formylanthranilate. L-Formylkynurenine + H2O <=> Formylanthranilate + L-Alanine (R03936, EC 3.7.1.3). Catalysed by kynureninase: kynU.
* Formylanthranilate => Anthranilate. Formylanthranilate + H2O <=> Formate + Anthranilate (R00988, EC 3.5.1.9). Catalysed by arylformamidase: KZ686_23455; arylformamidase: kynB.
* L-Kynurenine => Anthranilate. L-Kynurenine + H2O <=> Anthranilate + L-Alanine (R00987, EC 3.7.1.3). Catalysed by kynureninase: kynU.
* 2-Oxoadipate => Glutaryl-CoA. 2-Oxoadipate + CoA + NAD+ <=> Glutaryl-CoA + CO2 + NADH + H+ (R01933, EC 1.2.1.-). Catalysed by dihydrolipoyl dehydrogenase: lpdA (KZ686_09755), lpdA (KZ686_12930), KZ686_21195; 2-oxoglutarate dehydrogenase E2 component (dihydrolipoamide succinyltransferase): odhB (KZ686_12935).
* Glutaryl-CoA => Crotonoyl-CoA. Glutaryl-CoA + Electron-transferring flavoprotein <=> Crotonoyl-CoA + Reduced electron-transferring flavoprotein + CO2 (R02488, EC 1.3.8.6). Catalysed by glutaryl-CoA dehydrogenase: KZ686_07185.
* Crotonoyl-CoA => (S)-3-Hydroxybutanoyl-CoA. (S)-3-Hydroxybutanoyl-CoA <=> Crotonoyl-CoA + H2O (R03026, EC 4.2.1.17). Catalysed by enoyl-CoA hydratase: KZ686_01520.
* Acetoacetyl-CoA => Acetyl-CoA. 2 Acetyl-CoA <=> CoA + Acetoacetyl-CoA (R00238, EC 2.3.1.16, 2.3.1.9). Catalysed by acetyl-CoA C-acetyltransferase: KZ686_04350, KZ686_10380, KZ686_10400, KZ686_10935.
* 5-Hydroxy-N-formylkynurenine => 5-Hydroxykynurenine. 5-Hydroxy-N-formylkynurenine + H2O <=> 5-Hydroxykynurenine + Formate (R04911, EC 3.5.1.9). Catalysed by arylformamidase: KZ686_23455; arylformamidase: kynB.
* 5-Hydroxyindoleacetaldehyde => 5-Hydroxyindoleacetate. 5-Hydroxyindoleacetaldehyde + NAD+ + H2O <=> 5-Hydroxyindoleacetate + H+ + NADH (R04903, EC 1.2.1.3). Catalysed by aldehyde dehydrogenase (NAD+): KZ686_11950, KZ686_14730, KZ686_21375.

This pathway is Tryptophan metabolism - Cupriavidus cauae.
KEGG pathway ccax00380
Class: Metabolism > Amino acid metabolism
